Organism: Kytococcus schroeteri. Proteins placed by automatic annotation (unreviewed entries).

Member: coproporphyrinogen III oxidase (coproporphyrin-forming) (EC 1.3.3.15). Genes: hemG (CYJ76_06620, A0A2I1PAQ9)
  coproporphyrinogen III + 3 O2 = coproporphyrin III + 3 H2O2 [RHEA:43436]
Member: coproporphyrin ferrochelatase (EC 4.99.1.9). Genes: cpfC (CYJ76_06525, A0A2I1PAR5)
  Fe-coproporphyrin III + 2 H(+) = coproporphyrin III + Fe(2+) [RHEA:49572]

Pathway: protoheme biosynthesis (porphyrin-containing compound metabolism) in Kytococcus schroeteri.
